Organism: Vaccinium macrocarpon
Source: MapMan bin assignment (PLAZA 5.0)

TKL kinase superfamily (486):
vmacro17350, vmacro10055, vmacro05548, vmacro12415, vmacro08422, vmacro20049, vmacro20075, vmacro22353, vmacro04856, vmacro11311, vmacro13190, vmacro10586, vmacro09951, vmacro00591, vmacro22588, vmacro12269, vmacro10932, vmacro15250, vmacro08143, vmacro03733, vmacro03749, vmacro10589, vmacro07541, vmacro12380, vmacro22824,
vmacro12910, vmacro00226, vmacro06583, vmacro18201, vmacro03727, vmacro06169, vmacro02317, vmacro10600, vmacro02864, vmacro03764, vmacro20763, vmacro03013, vmacro00467, vmacro00272, vmacro00210, vmacro00240, vmacro20680, vmacro00249, vmacro21478, vmacro17147, vmacro04366, vmacro08006, vmacro02396, vmacro21871, vmacro20653,
vmacro13129, vmacro15252, vmacro20938, vmacro17302, vmacro01237, vmacro02704, vmacro09872, vmacro20368, vmacro02115, vmacro18461, vmacro01280, vmacro07684, vmacro16688, vmacro05700, vmacro21467, vmacro19076, vmacro03409, vmacro02039, vmacro00282, vmacro05645, vmacro16418, vmacro03748, vmacro07683, vmacro00246, vmacro15362,
vmacro13292, vmacro20296, vmacro20881, vmacro08966, vmacro01249, vmacro05647, vmacro19609, vmacro22432, vmacro05648, vmacro09291, vmacro23437, vmacro11710, vmacro14115, vmacro01395, vmacro09351, vmacro01073, vmacro05701, vmacro04617, vmacro22372, vmacro17207, vmacro08431, vmacro02007, vmacro10334, vmacro19916, vmacro10592,
vmacro06831, vmacro07362, vmacro00283, vmacro21910, vmacro17204, vmacro17120, vmacro13953, vmacro07706, vmacro09580, vmacro19418, vmacro09411, vmacro22297, vmacro03721, vmacro15576, vmacro16438, vmacro17694, vmacro09409, vmacro17490, vmacro05872, vmacro20707, vmacro17284, vmacro12426, vmacro01632, vmacro07540, vmacro19917,
vmacro07765, vmacro04746, vmacro12479, vmacro20125, vmacro17143, vmacro14514, vmacro09304, vmacro21591, vmacro10939, vmacro18999, vmacro09303, vmacro18067, vmacro05148, vmacro01453, vmacro05582, vmacro20124, vmacro07337, vmacro16865, vmacro03925, vmacro11881, vmacro11226, vmacro11949, vmacro15050, vmacro20126, vmacro03719,
vmacro11180, vmacro00713, vmacro03958, vmacro08426, vmacro04616, vmacro06410, vmacro06828, vmacro18700, vmacro11647, vmacro08046, vmacro11709, vmacro15916, vmacro09301, vmacro04997, vmacro03734, vmacro20393, vmacro13094, vmacro04780, vmacro12347, vmacro00867, vmacro09079, vmacro13013, vmacro14650, vmacro09875, vmacro23335,
vmacro11708, vmacro13274, vmacro18733, vmacro06953, vmacro01633, vmacro03144, vmacro16214, vmacro03747, vmacro22804, vmacro05079, vmacro06830, vmacro19429, vmacro11779, vmacro21592, vmacro16220, vmacro16215, vmacro11327, vmacro18849, vmacro06466, vmacro07873, vmacro12882, vmacro01914, vmacro21382, vmacro09290, vmacro18554,
vmacro04411, vmacro10689, vmacro10021, vmacro12478, vmacro16216, vmacro08043, vmacro06894, vmacro08140, vmacro03697, vmacro00611, vmacro16606, vmacro01472, vmacro03212, vmacro01348, vmacro08664, vmacro07647, vmacro06220, vmacro13106, vmacro20705, vmacro06656, vmacro17283, vmacro10585, vmacro21877, vmacro11821, vmacro23408,
vmacro17148, vmacro14576, vmacro08893, vmacro18803, vmacro03549, vmacro19816, vmacro06293, vmacro09648, vmacro03408, vmacro05940, vmacro16843, vmacro00610, vmacro15504, vmacro15357, vmacro02737, vmacro08908, vmacro09202, vmacro18549, vmacro15358, vmacro10499, vmacro21835, vmacro03077, vmacro23168, vmacro01811, vmacro19753,
vmacro22226, vmacro01478, vmacro08427, vmacro21503, vmacro08694, vmacro18732, vmacro19677, vmacro06772, vmacro00434, vmacro03724, vmacro23492, vmacro19374, vmacro22368, vmacro13093, vmacro02720, vmacro16335, vmacro20917, vmacro16088, vmacro09620, vmacro05624, vmacro15835, vmacro18538, vmacro19405, vmacro01635, vmacro18120,
vmacro09400, vmacro03069, vmacro03921, vmacro01147, vmacro06626, vmacro08616, vmacro20246, vmacro20181, vmacro03948, vmacro21481, vmacro15537, vmacro00247, vmacro14949, vmacro08593, vmacro09220, vmacro01893, vmacro10057, vmacro17523, vmacro20370, vmacro05818, vmacro20248, vmacro18539, vmacro00972, vmacro19813, vmacro16058,
vmacro00515, vmacro22898, vmacro22968, vmacro15803, vmacro08424, vmacro13716, vmacro03725, vmacro17210, vmacro15573, vmacro14437, vmacro19884, vmacro10042, vmacro19918, vmacro20905, vmacro18047, vmacro12450, vmacro22728, vmacro03778, vmacro22294, vmacro14555, vmacro18712, vmacro05945, vmacro15501, vmacro15041, vmacro04399,
vmacro11963, vmacro20180, vmacro03423, vmacro07174, vmacro22614, vmacro19815, vmacro03133, vmacro12039, vmacro19002, vmacro17141, vmacro18552, vmacro21131, vmacro03773, vmacro15639, vmacro23266, vmacro17220, vmacro04837, vmacro01892, vmacro16337, vmacro09732, vmacro04838, vmacro04747, vmacro02600, vmacro06761, vmacro09818,
vmacro20536, vmacro23456, vmacro18707, vmacro01221, vmacro00466, vmacro05980, vmacro03777, vmacro05608, vmacro14685, vmacro22701, vmacro13954, vmacro19981, vmacro20207, vmacro21469, vmacro09098, vmacro04264, vmacro06409, vmacro13243, vmacro14759, vmacro15939, vmacro17872, vmacro09410, vmacro22111, vmacro14712, vmacro21470,
vmacro20756, vmacro19653, vmacro05596, vmacro08651, vmacro05851, vmacro22480, vmacro00261, vmacro13011, vmacro09844, vmacro03767, vmacro17881, vmacro09201, vmacro09956, vmacro05255, vmacro16057, vmacro04413, vmacro19310, vmacro06106, vmacro17494, vmacro10056, vmacro10988, vmacro21103, vmacro15574, vmacro02940, vmacro03567,
vmacro23314, vmacro14554, vmacro03378, vmacro02752, vmacro18593, vmacro04644, vmacro15779, vmacro17146, vmacro04481, vmacro16992, vmacro22760, vmacro00378, vmacro12315, vmacro02744, vmacro11766, vmacro02800, vmacro17457, vmacro14515, vmacro02761, vmacro00258, vmacro23341, vmacro14794, vmacro17145, vmacro00558, vmacro13273,
vmacro13408, vmacro03728, vmacro08936, vmacro20417, vmacro07732, vmacro07261, vmacro21826, vmacro12781, vmacro19261, vmacro03781, vmacro02365, vmacro16891, vmacro11451, vmacro20414, vmacro04836, vmacro19216, vmacro13367, vmacro12424, vmacro05564, vmacro11988, vmacro05030, vmacro05434, vmacro09346, vmacro06941, vmacro07469,
vmacro23216, vmacro07539, vmacro00995, vmacro02101, vmacro01473, vmacro12427, vmacro06310, vmacro07668, vmacro00184, vmacro21645, vmacro09031, vmacro21803, vmacro10583, vmacro10220, vmacro02111, vmacro03575, vmacro12425, vmacro10595, vmacro01881, vmacro22969, vmacro02955, vmacro22788, vmacro09579, vmacro05532, vmacro15400,
vmacro00250, vmacro12494, vmacro03779, vmacro07934, vmacro15836, vmacro18481, vmacro12723, vmacro12430, vmacro06048, vmacro22167, vmacro13244

Kinase (1):
vmacro14128

Kinase (1):
vmacro01605

Bifunctional kinase and mRNA endoribonuclease (2):
vmacro20620, vmacro21782

Kinase (3):
vmacro16467, vmacro17656, vmacro21161

Kinase (5):
vmacro04185 vmacro07871 vmacro14325 vmacro14902 vmacro19687

Kinase (2):
vmacro11031 vmacro11032

Kinase (1):
vmacro12543

Kinase (5):
vmacro12835 vmacro06503 vmacro20188 vmacro08213 vmacro08632

Kinase (1):
vmacro10847

Kinase (1):
vmacro14989

STE kinase superfamily (27):
vmacro00306 vmacro08712 vmacro04290 vmacro13852 vmacro19291 vmacro05836 vmacro12806 vmacro12108 vmacro21574 vmacro12035 vmacro18277 vmacro14608 vmacro20361 vmacro17921 vmacro09673 vmacro10844 vmacro02218 vmacro01789 vmacro06649 vmacro17164 vmacro15322 vmacro01688 vmacro16646 vmacro18669 vmacro18705
vmacro19083 vmacro02886

Kinase (1):
vmacro04059

Atypical kinase (3):
vmacro20035 vmacro00734 vmacro16677

Atypical kinase (14):
vmacro12076, vmacro15092, vmacro05114, vmacro21920, vmacro20482, vmacro06903, vmacro05100, vmacro07077, vmacro19237, vmacro01510, vmacro06973, vmacro05108, vmacro15510, vmacro09571

Bifunctional cGMP-dependent kinase and phosphatase (2):
vmacro08243, vmacro10875

Tyrosine phosphatase (PTP) superfamily (7):
vmacro00781 vmacro03292 vmacro09367 vmacro10406 vmacro12159 vmacro12508 vmacro17855

Serine/threonine phosphatase superfamily (86):
vmacro02505, vmacro01980, vmacro02519, vmacro11119, vmacro08658, vmacro08102, vmacro08109, vmacro08064, vmacro14606, vmacro17163, vmacro10034, vmacro10354, vmacro05382, vmacro08032, vmacro20676, vmacro09256, vmacro07026, vmacro19697, vmacro07981, vmacro14318, vmacro20274, vmacro17320, vmacro05922, vmacro22225, vmacro19406,
vmacro12174, vmacro03897, vmacro03953, vmacro10217, vmacro19464, vmacro19988, vmacro08915, vmacro16994, vmacro07312, vmacro02922, vmacro13978, vmacro01211, vmacro20082, vmacro01827, vmacro16980, vmacro14560, vmacro03374, vmacro02950, vmacro18438, vmacro05216, vmacro04417, vmacro11649, vmacro07047, vmacro03022, vmacro09119,
vmacro00344, vmacro10245, vmacro15437, vmacro07498, vmacro20330, vmacro11356, vmacro04221, vmacro03075, vmacro08959, vmacro14607, vmacro10368, vmacro09273, vmacro00162, vmacro02611, vmacro11883, vmacro19935, vmacro12273, vmacro01536, vmacro11239, vmacro03952, vmacro21533, vmacro20272, vmacro00689, vmacro10252, vmacro10584,
vmacro21888, vmacro07999, vmacro10543, vmacro05113, vmacro12438, vmacro16187, vmacro22205, vmacro00881, vmacro02341, vmacro10207, vmacro18817

Aspartate phosphatase superfamily (15):
vmacro00339, vmacro01063, vmacro01733, vmacro07376, vmacro07377, vmacro07760, vmacro08853, vmacro08877, vmacro09654, vmacro10040, vmacro12089, vmacro15893, vmacro16077, vmacro17619, vmacro18143

Dual-specifity phosphatase families (6):
vmacro01116, vmacro07144, vmacro07780, vmacro09373, vmacro15304, vmacro19166

CMGC kinase superfamily (66):
vmacro00067, vmacro00381, vmacro00496, vmacro00922, vmacro01080, vmacro01115, vmacro01373, vmacro01595, vmacro02376, vmacro02794, vmacro03235, vmacro04297, vmacro05386, vmacro06357, vmacro06966, vmacro07364, vmacro08203, vmacro08251, vmacro08810, vmacro09205, vmacro09286, vmacro09421, vmacro10393, vmacro10530, vmacro10548,
vmacro11866, vmacro12384, vmacro12461, vmacro13246, vmacro13329, vmacro13525, vmacro13967, vmacro14120, vmacro14232, vmacro14285, vmacro14482, vmacro14489, vmacro15299, vmacro15700, vmacro16052, vmacro16131, vmacro16419, vmacro16650, vmacro16742, vmacro17520, vmacro17579, vmacro17768, vmacro18000, vmacro18466, vmacro18678,
vmacro19070, vmacro19226, vmacro19663, vmacro19846, vmacro19859, vmacro20113, vmacro20380, vmacro20626, vmacro20724, vmacro20964, vmacro21450, vmacro21746, vmacro22750, vmacro22880, vmacro23486, vmacro23517

CK kinase superfamily (17):
vmacro06237, vmacro08506, vmacro17036, vmacro06301, vmacro11052, vmacro02678, vmacro22603, vmacro04238, vmacro04247, vmacro15451, vmacro16986, vmacro09143, vmacro12567, vmacro09142, vmacro17019, vmacro06208, vmacro17017

CAMK kinase superfamily (60):
vmacro00612 vmacro00769 vmacro01742 vmacro02342 vmacro02891 vmacro03192 vmacro03276 vmacro03435 vmacro03614 vmacro03923 vmacro04040 vmacro04100 vmacro04103 vmacro04151 vmacro04683 vmacro04718 vmacro04971 vmacro05324 vmacro06030 vmacro06085 vmacro06749 vmacro07279 vmacro07493 vmacro07778 vmacro08124
vmacro08929 vmacro08981 vmacro09087 vmacro09976 vmacro11250 vmacro12083 vmacro12652 vmacro12654 vmacro12979 vmacro13098 vmacro13990 vmacro14275 vmacro14443 vmacro15645 vmacro15809 vmacro16332 vmacro16569 vmacro16675 vmacro16764 vmacro17575 vmacro17919 vmacro17932 vmacro18168 vmacro18412 vmacro19053
vmacro19201 vmacro19880 vmacro19949 vmacro20001 vmacro20570 vmacro21364 vmacro22133 vmacro22361 vmacro23228 vmacro23444

AGC kinase superfamily (22):
vmacro02677, vmacro03141, vmacro03293, vmacro05078, vmacro06780, vmacro07211, vmacro08477, vmacro09633, vmacro09762, vmacro11607, vmacro12027, vmacro13496, vmacro14704, vmacro15726, vmacro17157, vmacro17771, vmacro18215, vmacro18291, vmacro19342, vmacro20594, vmacro21517, vmacro23137

Kinase (3):
vmacro12977, vmacro05268, vmacro20996

Kinase (1):
vmacro12328

Kinase (2):
vmacro02598, vmacro14906

MapMan bin: Protein modification > phosphorylation
Identifier: 18.4
Parent bin: Protein modification
Child terms with annotated genes: Protein modification > phosphorylation > TKL protein kinase superfamily (486); Protein modification > phosphorylation > protein kinase (CDC7) (1); Protein modification > phosphorylation > protein kinase (Haspin) (1); Protein modification > phosphorylation > bifunctional protein kinase and mRNA endoribonuclease (IRE) (2); Protein modification > phosphorylation > protein kinase (NAK) (3); Protein modification > phosphorylation > protein kinase (NEK) (5); Protein modification > phosphorylation > protein kinase (SCY1) (2); Protein modification > phosphorylation > protein kinase (TTK) (1); Protein modification > phosphorylation > protein kinase (ULK) (5); Protein modification > phosphorylation > protein kinase (VPS15) (1); Protein modification > phosphorylation > protein kinase (WEE) (1); Protein modification > phosphorylation > STE protein kinase superfamily (27); Protein modification > phosphorylation > protein kinase (TLK) (1); Protein modification > phosphorylation > atypical protein kinase (RIO) (3); Protein modification > phosphorylation > atypical protein kinase (ABC1) (14); Protein modification > phosphorylation > bifunctional cGMP-dependent protein kinase and phosphatase (PKG) (2); Protein modification > phosphorylation > protein tyrosine phosphatase (PTP) superfamily (7); Protein modification > phosphorylation > protein serine/threonine phosphatase superfamily (86); Protein modification > phosphorylation > protein aspartate phosphatase superfamily (15); Protein modification > phosphorylation > protein dual-specifity phosphatase families (6); Protein modification > phosphorylation > CMGC protein kinase superfamily (66); Protein modification > phosphorylation > CK protein kinase superfamily (17); Protein modification > phosphorylation > CAMK protein kinase superfamily (60); Protein modification > phosphorylation > AGC protein kinase superfamily (22); Protein modification > phosphorylation > protein kinase (Aurora) (3); Protein modification > phosphorylation > protein kinase (BUB) (1); Protein modification > phosphorylation > protein kinase (BUD32) (2)
